# Two-component system - Tenacibaculum mesophilum
KEGG pathway tmp02020
Organism: Tenacibaculum mesophilum (Prokaryotes > Bacteria > Bacteroidota > Tenacibaculum)
Genes are placed on KEGG's reference pathway by orthology. The organism may not use every step.
Only part of this genome's gene assignments is listed here.
Class: Environmental Information Processing > Signal transduction

## Interactions and regulation (reference wiring, genes placed by orthology)
* Orthophosphate is linked to F9Y86_07870 [phoR]/F9Y86_12910 [phoR] (relation type not given).

## Genes
* F9Y86_03835: c-type cytochrome [K00406]
* F9Y86_05380: cytochrome ubiquinol oxidase subunit I [K00425; EC 7.1.1.7]
* cydB (F9Y86_05385): cytochrome d ubiquinol oxidase subunit II [K00426; EC 7.1.1.7]
* F9Y86_12345: acetyl-CoA C-acyltransferase [K00626; EC 2.3.1.9]
* F9Y86_03520: alkaline phosphatase [K01077; EC 3.1.3.1]
* F9Y86_03025: alkaline phosphatase family protein [K01113; EC 3.1.3.1]
* F9Y86_09895: alkaline phosphatase [K01113; EC 3.1.3.1]
* F9Y86_06245: glutaminase [K01425; EC 3.5.1.2]
* F9Y86_11545: glutamine synthetase [K01915; EC 6.3.1.2]
* F9Y86_11550: glutamine synthetase type III [K01915; EC 6.3.1.2]
* F9Y86_08090: heme A synthase [K02259; EC 1.17.99.9]
* dnaA (F9Y86_13335): chromosomal replication initiator protein [K02313]
* rpoN (F9Y86_09620): RNA polymerase sigma-54 factor [K03092]
* F9Y86_13370: PDZ domain-containing protein [K04771; EC 3.4.21.107]
* F9Y86_07870: sensor histidine kinase [K07636; EC 2.7.13.3]
* F9Y86_12910: GHKL domain-containing protein [K07636; EC 2.7.13.3]
* F9Y86_02920: peptidase M15 [K08641; EC 3.4.13.22]
* ccoN (F9Y86_03845): cytochrome-c oxidase, cbb3-type subunit I [K15862; EC 7.1.1.9]
* F9Y86_04335: hypothetical protein [K20483; EC 3.13.2.4]
* F9Y86_04325: hypothetical protein [K20484; EC 3.13.2.4]
* F9Y86_04345: hypothetical protein [K20484; EC 3.13.2.4]
* F9Y86_13340: low molecular weight phosphotyrosine protein phosphatase [K25307; EC 3.1.3.48]
